Chromatin organisation > nucleosome remodeling > SWI/SNF chromatin remodeling complexes > plant-specific components > component LFR
Panicum hallii, MapMan bin assignment (PLAZA 5.0)

Identifier: 12.4.1.3.1
Parent bin: Chromatin organisation > nucleosome remodeling > SWI/SNF chromatin remodeling complexes > plant-specific components

Genes assigned to this bin (1):
- Pahal.1G288100
